Organism: Cucumis sativus L.
Source: MapMan bin assignment (PLAZA 5.0)

Glucan, water dikinase (1):
CsaV3_5G031320

Phosphoglucan, water dikinase (1):
CsaV3_4G003110

Dikinase regulator (1):
CsaV3_6G031620

MapMan bin: Carbohydrate metabolism > starch metabolism > degradation > phosphorylation
Identifier: 3.2.3.1
Parent bin: Carbohydrate metabolism > starch metabolism > degradation
Child terms with annotated genes: Carbohydrate metabolism > starch metabolism > degradation > phosphorylation > glucan, water dikinase (GWD) (1); Carbohydrate metabolism > starch metabolism > degradation > phosphorylation > phosphoglucan, water dikinase (PWD) (1); Carbohydrate metabolism > starch metabolism > degradation > phosphorylation > dikinase regulator (ESV1) (1)
